Teichoic acid biosynthesis in Levilactobacillus acidifarinae DSM 19394 = JCM 15949

Class: Cell wall biogenesis. Proteins placed by automatic annotation (unreviewed entries).

Member: N-acetylglucosaminyldiphosphoundecaprenol N-acetyl-beta-D-mannosaminyltransferase (EC 2.4.1.187). Genes: FD25_GL002069 (A0A0R1LKV8)
  UDP-N-acetyl-alpha-D-mannosamine + N-acetyl-alpha-D-glucosaminyl-di-trans,octa-cis-undecaprenyl diphosphate = N-acetyl-beta-D-mannosaminyl-(1->4)-N-acetyl-alpha-D-glucosaminyl di-trans,octa-cis-undecaprenyl diphosphate + UDP + H(+) [RHEA:16053]
